Urate degradation in Anas platyrhynchos

Class: Purine metabolism. Proteins placed by automatic annotation (unreviewed entries).

Sub-pathway: (S)-allantoin from urate
Step 1 of 3: factor independent urate hydroxylase (EC 1.7.3.3). Genes: Anapl_07185 (R0L169)
  urate + O2 + H2O = 5-hydroxyisourate + H2O2 [RHEA:21368]
